Starch and sucrose metabolism - Candidatus Micrarchaeum sp. A_DKE
KEGG pathway miy00500
Organism: Candidatus Micrarchaeum sp. A_DKE (Prokaryotes > Archaea > Microcaldota > Micrarchaeum)
Projected from a reference pathway through KEGG orthologs, so not all of it need apply to this organism.
Only part of this genome's gene assignments is listed here.
Class: Metabolism > Carbohydrate metabolism

Reactions
- alpha,alpha-Trehalose => D-Glucose. alpha,alpha-Trehalose + H2O <=> 2 D-Glucose (R00010, EC 3.2.1.28). Catalysed by alpha,alpha-trehalase: Micr_00533.
